EMBL GEMs Desulfatirhabdium butyrativorans DSM 18734: Membrane Lipid Metabolism
Organism: Desulfatirhabdium butyrativorans DSM 18734
52 reactions and 34 genes.
The model file names no subsystems; reactions are grouped by the subsystem or pathway that their identifiers have in BiGG, VMH, KEGG or MetaCyc, so a group may be only a fragment of its pathway.

1. Acyl-CoA dehydrogenase (butanoyl-CoA) (ACOAD1f), EC 1.3.99.3
   Butanoyl-CoA + Flavin adenine dinucleotide oxidized ⇌ Crotonoyl-CoA + Flavin adenine dinucleotide reduced  (cytosol)
   Genes: WP_028324649.1 or WP_028325257.1 or WP_028325258.1 or WP_028325722.1 or WP_028325761.1 or WP_035258565.1

2. 3-hydroxyacyl-CoA dehydratase (3-hydroxybutanoyl-CoA) (ECOAH1), EC 4.2.1.55
   (S)-3-Hydroxybutanoyl-CoA ⇌ Crotonoyl-CoA + H2O  (cytosol)
   Genes: WP_028323091.1 or WP_028323760.1 or WP_028323763.1 or WP_028324509.1 or WP_028324883.1 or WP_028325261.1 or WP_084502936.1

3. Acyl-CoA dehydrogenase (hexanoyl-CoA) (ACOAD2f), EC 1.3.99.3
   Flavin adenine dinucleotide oxidized + Hexanoyl-CoA (n-C6:0CoA) ⇌ Flavin adenine dinucleotide reduced + Trans-Hex-2-enoyl-CoA  (cytosol)
   Genes: WP_028324649.1 or WP_028325257.1 or WP_028325258.1 or WP_028325722.1 or WP_028325761.1 or WP_035258565.1

4. 3-hydroxyacyl-CoA dehydratase (3-hydroxyhexanoyl-CoA) (ECOAH2), EC 4.2.1.74
   (S)-3-Hydroxyhexanoyl-CoA ⇌ H2O + Trans-Hex-2-enoyl-CoA  (cytosol)
   Genes: WP_028323091.1 or WP_028323389.1 or WP_028323760.1 or WP_028323763.1 or WP_028324509.1 or WP_028324883.1 or WP_028325261.1 or WP_035257255.1 or WP_084502936.1

5. Acyl-CoA dehydrogenase (octanoyl-CoA) (ACOAD3f), EC 1.3.99.3
   Flavin adenine dinucleotide oxidized + Octanoyl-CoA (n-C8:0CoA) ⇌ Flavin adenine dinucleotide reduced + Trans-Oct-2-enoyl-CoA  (cytosol)
   Genes: WP_028324649.1 or WP_028325257.1 or WP_028325258.1 or WP_028325722.1 or WP_028325761.1 or WP_035258565.1

6. 3-hydroxyacyl-CoA dehydratase (3-hydroxyoctanoyl-CoA) (ECOAH3), EC 4.2.1.74
   (S)-3-Hydroxyoctanoyl-CoA ⇌ H2O + Trans-Oct-2-enoyl-CoA  (cytosol)
   Genes: WP_028323091.1 or WP_028323389.1 or WP_028323760.1 or WP_028323763.1 or WP_028324509.1 or WP_028324883.1 or WP_028325261.1 or WP_035257255.1 or WP_084502936.1

7. Acyl-CoA dehydrogenase (dodecanoyl-CoA) (ACOAD5f), EC 1.3.99.3
   Dodecanoyl-CoA (n-C12:0CoA) + Flavin adenine dinucleotide oxidized → Trans-Dodec-2-enoyl-CoA + Flavin adenine dinucleotide reduced  (cytosol)
   Genes: WP_028324649.1 or WP_028325257.1 or WP_028325258.1 or WP_028325722.1 or WP_028325761.1 or WP_035258565.1

8. 3-hydroxyacyl-CoA dehydratase (3-hydroxydodecanoyl-CoA) (ECOAH5), EC 4.2.1.74
   (S)-3-Hydroxydodecanoyl-CoA ⇌ Trans-Dodec-2-enoyl-CoA + H2O  (cytosol)
   Genes: WP_028323091.1 or WP_028323760.1 or WP_028323763.1 or WP_028324509.1 or WP_028324883.1 or WP_028325261.1 or WP_084502936.1

9. Acyl-CoA dehydrogenase (tetradecanoyl-CoA) (ACOAD6f), EC 1.3.99.3
   Flavin adenine dinucleotide oxidized + Tetradecanoyl-CoA (n-C14:0CoA) ⇌ Flavin adenine dinucleotide reduced + Trans-Tetradec-2-enoyl-CoA  (cytosol)
   Genes: WP_028324649.1 or WP_028325257.1 or WP_028325258.1 or WP_028325722.1 or WP_028325761.1 or WP_035258565.1

10. 3-cis-2-trans-enoyl-CoA isomerase (CTECOAI6), EC 5.3.3.8
   Tetradecenoyl-CoA (n-C14:1CoA) ⇌ Trans-Tetradec-2-enoyl-CoA  (cytosol)
   Genes: WP_028323091.1 or WP_028323760.1 or WP_028324883.1 or WP_028325261.1 or WP_051328273.1 or WP_084502936.1

11. 3-hydroxyacyl-CoA dehydratase (3-hydroxytetradecanoyl-CoA) (ECOAH6), EC 4.2.1.74
   (S)-3-Hydroxytetradecanoyl-CoA ⇌ H2O + Trans-Tetradec-2-enoyl-CoA  (cytosol)
   Genes: WP_028323091.1 or WP_028323389.1 or WP_028323760.1 or WP_028323763.1 or WP_028324509.1 or WP_028324883.1 or WP_028325261.1 or WP_035257255.1 or WP_084502936.1

12. Acyl-CoA dehydrogenase (octadecanoyl-CoA) (ACOAD8f)
   Flavin adenine dinucleotide oxidized + Stearoyl-CoA (n-C18:0CoA) ⇌ Flavin adenine dinucleotide reduced + Trans-Octadec-2-enoyl-CoA  (cytosol)
   Genes: WP_028324649.1 or WP_028325257.1 or WP_028325258.1 or WP_028325722.1 or WP_028325761.1 or WP_035258565.1

13. 3-cis-2-trans-enoyl-CoA isomerase (CTECOAI8), EC 5.3.3.8
   Octadecenoyl-CoA (n-C18:1CoA) ⇌ Trans-Octadec-2-enoyl-CoA  (cytosol)
   Genes: WP_028323091.1 or WP_028323760.1 or WP_028324883.1 or WP_028325261.1 or WP_051328273.1 or WP_084502936.1

14. 3-hydroxyacyl-CoA dehydratase (3-hydroxyoctadecanoyl-CoA) (ECOAH8), EC 4.2.1.134
   (S)-3-Hydroxyoctadecanoyl-CoA ⇌ H2O + Trans-Octadec-2-enoyl-CoA  (cytosol)
   Genes: WP_028323091.1 or WP_028323760.1 or WP_028323763.1 or WP_028324883.1 or WP_028325261.1 or WP_084502936.1

15. 3-cis-2-trans-enoyl-CoA isomerase (CTECOAI7), EC 5.3.3.8
   Hexadecenoyl-CoA (n-C16:1CoA) ⇌ Trans-Hexadec-2-enoyl-CoA  (cytosol)
   Genes: WP_028323091.1 or WP_028323760.1 or WP_028324883.1 or WP_028325261.1 or WP_051328273.1 or WP_084502936.1

16. Acyl-CoA dehydrogenase (hexadecanoyl-CoA) (ACOAD7f), EC 1.3.99.3
   Flavin adenine dinucleotide oxidized + Palmitoyl-CoA (n-C16:0CoA) ⇌ Flavin adenine dinucleotide reduced + Trans-Hexadec-2-enoyl-CoA  (cytosol)
   Genes: WP_028324649.1 or WP_028325257.1 or WP_028325258.1 or WP_028325722.1 or WP_028325761.1 or WP_035258565.1

17. 3-hydroxyacyl-CoA dehydratase (3-hydroxyhexadecanoyl-CoA) (ECOAH7), EC 4.2.1.74
   (S)-3-Hydroxyhexadecanoyl-CoA ⇌ H2O + Trans-Hexadec-2-enoyl-CoA  (cytosol)
   Genes: WP_028323091.1 or WP_028323389.1 or WP_028323760.1 or WP_028323763.1 or WP_028324509.1 or WP_028324883.1 or WP_028325261.1 or WP_035257255.1 or WP_084502936.1

18. Acetyl-CoA C-acetyltransferase (ACACT1r), EC 2.3.1.9
   2 Acetyl-CoA ⇌ Acetoacetyl-CoA + Coenzyme A  (cytosol)
   Genes: WP_028323142.1 or WP_028323310.1 or WP_028323693.1 or WP_028324208.1 or WP_028324625.1 or WP_028324652.1

19. 3-hydroxyacyl-CoA dehydrogenase (acetoacetyl-CoA) (HACD1), EC 1.1.1.35
   Acetoacetyl-CoA + H+ + Nicotinamide adenine dinucleotide - reduced ⇌ (S)-3-Hydroxybutanoyl-CoA + Nicotinamide adenine dinucleotide  (cytosol)
   Genes: WP_028323763.1 or WP_028324651.1 or WP_035257253.1

20. 3-hydroxyacyl-CoA dehydrogenase (acetoacetyl-CoA) (HACD1i), EC 1.1.1.35
   (S)-3-Hydroxybutanoyl-CoA + Nicotinamide adenine dinucleotide → Acetoacetyl-CoA + H+ + Nicotinamide adenine dinucleotide - reduced  (cytosol)
   Genes: WP_028323763.1 or WP_051328273.1

21. Acetyl-CoA C-acyltransferase (butanoyl-CoA) (r) (ACACT2r), EC 2.3.1.9
   Acetyl-CoA + Butanoyl-CoA ⇌ 3-Oxohexanoyl-CoA + Coenzyme A  (cytosol)
   Genes: WP_028323142.1 or WP_028323310.1

22. 3-hydroxyacyl-CoA dehydrogenase (3-oxohexanoyl-CoA) (HACD2), EC 1.1.1.35
   3-Oxohexanoyl-CoA + H+ + Nicotinamide adenine dinucleotide - reduced ⇌ (S)-3-Hydroxyhexanoyl-CoA + Nicotinamide adenine dinucleotide  (cytosol)
   Genes: WP_028323309.1 or WP_028323763.1 or WP_028324651.1 or WP_035257253.1

23. 3-hydroxyacyl-CoA dehydrogenase (3-oxohexanoyl-CoA) (HACD2i), EC 1.1.1.35
   (S)-3-Hydroxyhexanoyl-CoA + Nicotinamide adenine dinucleotide → 3-Oxohexanoyl-CoA + H+ + Nicotinamide adenine dinucleotide - reduced  (cytosol)
   Genes: WP_028323763.1 or WP_051328273.1

24. Acetyl-CoA C-acyltransferase (hexanoyl-CoA) (r) (ACACT3r), EC 2.3.1.9
   Acetyl-CoA + Hexanoyl-CoA (n-C6:0CoA) ⇌ 3-Oxooctanoyl-CoA + Coenzyme A  (cytosol)
   Genes: WP_028323142.1 or WP_028323310.1

25. 3-hydroxyacyl-CoA dehydrogenase (3-oxooctanoyl-CoA) (HACD3), EC 1.1.1.35
   3-Oxooctanoyl-CoA + H+ + Nicotinamide adenine dinucleotide - reduced ⇌ (S)-3-Hydroxyoctanoyl-CoA + Nicotinamide adenine dinucleotide  (cytosol)
   Genes: WP_028323309.1 or WP_028323763.1 or WP_028324651.1 or WP_035257253.1

26. 3-hydroxyacyl-CoA dehydrogenase (3-oxooctanoyl-CoA) (HACD3i), EC 1.1.1.35
   (S)-3-Hydroxyoctanoyl-CoA + Nicotinamide adenine dinucleotide → 3-Oxooctanoyl-CoA + H+ + Nicotinamide adenine dinucleotide - reduced  (cytosol)
   Genes: WP_028323763.1 or WP_051328273.1

27. Acetyl-CoA C-acyltransferase (octanoyl-CoA) (r) (ACACT4r), EC 2.3.1.9
   Acetyl-CoA + Octanoyl-CoA (n-C8:0CoA) ⇌ 3-Oxodecanoyl-CoA + Coenzyme A  (cytosol)
   Genes: WP_028323142.1 or WP_028323310.1

28. 3-hydroxyacyl-CoA dehydrogenase (3-oxodecanoyl-CoA) (HACD4), EC 1.1.1.35
   3-Oxodecanoyl-CoA + H+ + Nicotinamide adenine dinucleotide - reduced ⇌ (S)-3-Hydroxydecanoyl-CoA + Nicotinamide adenine dinucleotide  (cytosol)
   Genes: WP_028323309.1 or WP_028323763.1 or WP_028324651.1 or WP_035257253.1

29. 3-hydroxyacyl-CoA dehydratase (3-hydroxydecanoyl-CoA) (ECOAH4), EC 4.2.1.74
   (S)-3-Hydroxydecanoyl-CoA ⇌ Trans-Dec-2-enoyl-CoA + H2O  (cytosol)
   Genes: WP_028323091.1 or WP_028323389.1 or WP_028323760.1 or WP_028323763.1 or WP_028324509.1 or WP_028324883.1 or WP_028325261.1 or WP_035257255.1 or WP_084502936.1

30. Acyl-CoA dehydrogenase (decanoyl-CoA) (ACOAD4f), EC 1.3.99.3
   Decanoyl-CoA (n-C10:0CoA) + Flavin adenine dinucleotide oxidized ⇌ Trans-Dec-2-enoyl-CoA + Flavin adenine dinucleotide reduced  (cytosol)
   Genes: WP_028324649.1 or WP_028325257.1 or WP_028325258.1 or WP_028325722.1 or WP_028325761.1 or WP_035258565.1

31. 3-hydroxyacyl-CoA dehydrogenase (3-oxodecanoyl-CoA) (HACD4i), EC 1.1.1.35
   (S)-3-Hydroxydecanoyl-CoA + Nicotinamide adenine dinucleotide → 3-Oxodecanoyl-CoA + H+ + Nicotinamide adenine dinucleotide - reduced  (cytosol)
   Genes: WP_028323763.1 or WP_051328273.1

32. Acetyl-CoA C-acyltransferase (decanoyl-CoA) (r) (ACACT5r), EC 2.3.1.9
   3-Oxododecanoyl-CoA + Coenzyme A → Acetyl-CoA + Decanoyl-CoA (n-C10:0CoA)  (cytosol)
   Genes: WP_028323142.1 or WP_028323310.1

33. Acetyl-CoA C-acyltransferase (dodecanoyl-CoA) (r) (ACACT6r), EC 2.3.1.9
   Acetyl-CoA + Dodecanoyl-CoA (n-C12:0CoA) ⇌ 3-Oxotetradecanoyl-CoA + Coenzyme A  (cytosol)
   Genes: WP_028323142.1 or WP_028323310.1

34. 3-hydroxyacyl-CoA dehydrogenase (3-oxotetradecanoyl-CoA) (HACD6), EC 1.1.1.35
   3-Oxotetradecanoyl-CoA + H+ + Nicotinamide adenine dinucleotide - reduced ⇌ (S)-3-Hydroxytetradecanoyl-CoA + Nicotinamide adenine dinucleotide  (cytosol)
   Genes: WP_028323309.1 or WP_028323763.1 or WP_028324651.1 or WP_035257253.1

35. 3-hydroxyacyl-CoA dehydrogenase (3-oxotetradecanoyl-CoA) (HACD6i), EC 1.1.1.35
   (S)-3-Hydroxytetradecanoyl-CoA + Nicotinamide adenine dinucleotide → 3-Oxotetradecanoyl-CoA + H+ + Nicotinamide adenine dinucleotide - reduced  (cytosol)
   Genes: WP_028323763.1 or WP_051328273.1

36. Acetyl-CoA C-acyltransferase (tetradecanoyl-CoA) (r) (ACACT7r), EC 2.3.1.9
   Acetyl-CoA + Tetradecanoyl-CoA (n-C14:0CoA) ⇌ 3-Oxohexadecanoyl-CoA + Coenzyme A  (cytosol)
   Genes: WP_028323142.1 or WP_028323310.1

37. 3-hydroxyacyl-CoA dehydrogenase (3-oxohexadecanoyl-CoA) (HACD7), EC 1.1.1.35
   3-Oxohexadecanoyl-CoA + H+ + Nicotinamide adenine dinucleotide - reduced ⇌ (S)-3-Hydroxyhexadecanoyl-CoA + Nicotinamide adenine dinucleotide  (cytosol)
   Genes: WP_028323309.1 or WP_028323763.1 or WP_028324651.1 or WP_035257253.1

38. 3-hydroxyacyl-CoA dehydrogenase (3-oxohexadecanoyl-CoA) (HACD7i), EC 1.1.1.35
   (S)-3-Hydroxyhexadecanoyl-CoA + Nicotinamide adenine dinucleotide → 3-Oxohexadecanoyl-CoA + H+ + Nicotinamide adenine dinucleotide - reduced  (cytosol)
   Genes: WP_028323763.1 or WP_051328273.1

39. Acetyl-CoA acyltransferase (hexadecanoyl-CoA), (r) (ACACT8r)
   3-Oxooctadecanoyl-CoA + Coenzyme A ⇌ Acetyl-CoA + Palmitoyl-CoA (n-C16:0CoA)  (cytosol)
   Genes: WP_028323142.1

40. Acetyl-CoA carboxylase (ACCOAC), EC 6.4.1.2
   Acetyl-CoA + ATP + Bicarbonate → ADP + H+ + Malonyl-CoA + Phosphate  (cytosol)
   Genes: WP_028325435.1 and WP_084502953.1

41. Malonyl-CoA-ACP transacylase (MCOATA), EC 2.3.1.86
   Acyl carrier protein + Malonyl-CoA ⇌ Coenzyme A + Malonyl-[acyl-carrier protein]  (cytosol)
   Genes: WP_028325386.1 and WP_035257332.1

42. Fatty acid biosynthesis (n-C12:0) (C120SN)
   Acetoacetyl-ACP + 14 H+ + 4 Malonyl-[acyl-carrier protein] + 10 Nicotinamide adenine dinucleotide phosphate - reduced → 4 Acyl carrier protein + 4 CO2 + Dodecanoyl-ACP (n-C12:0ACP) + 5 H2O + 10 Nicotinamide adenine dinucleotide phosphate  (cytosol)

43. Acetyl-CoA ACP transacylase (ACOATA), EC 2.3.1.86
   Acyl carrier protein + Acetyl-CoA ⇌ Acetyl-ACP + Coenzyme A  (cytosol)
   Genes: WP_028323324.1 or WP_035257491.1 or WP_084503290.1

44. Beta-ketoacyl-ACP synthase (KAS14), EC 2.3.1.86
   Acetyl-ACP + H+ + Malonyl-[acyl-carrier protein] → Acyl carrier protein + Acetoacetyl-ACP + CO2  (cytosol)
   Genes: WP_035257491.1 or WP_084503290.1 or (WP_028323324.1 and WP_084503290.1)

45. Fatty acid biosynthesis (n-C14:1) (C141SN)
   Acetoacetyl-ACP + 16 H+ + 5 Malonyl-[acyl-carrier protein] + 11 Nicotinamide adenine dinucleotide phosphate - reduced → 5 Acyl carrier protein + 5 CO2 + 6 H2O + 11 Nicotinamide adenine dinucleotide phosphate + Cis-tetradec-7-enoyl-[acyl-carrier protein] (n-C14:1)  (cytosol)

46. 3-hydroxy-myristoyl-ACP synthesis (KAS16)
   Dodecanoyl-ACP (n-C12:0ACP) + 2 H+ + Malonyl-[acyl-carrier protein] + Nicotinamide adenine dinucleotide phosphate - reduced → (R)-3-Hydroxytetradecanoyl-[acyl-carrier protein] + Acyl carrier protein + CO2 + Nicotinamide adenine dinucleotide phosphate  (cytosol)
   Genes: (WP_028323324.1 and WP_035258567.1 and WP_084503290.1) or (WP_028323324.1 and WP_084503183.1 and WP_084503290.1)

47. Beta-ketoacyl-ACP synthase (2) (KAS15), EC 2.3.1.180
   Acetyl-CoA + H+ + Malonyl-[acyl-carrier protein] → Acetoacetyl-ACP + CO2 + Coenzyme A  (cytosol)
   Genes: WP_035257491.1 or WP_084503290.1 or (WP_028323324.1 and WP_084503290.1)

48. Malonyl-ACP decarboxylase (MACPD), EC 4.1.1.87
   H+ + Malonyl-[acyl-carrier protein] → Acetyl-ACP + CO2  (cytosol)
   Genes: WP_035257491.1 or WP_084503290.1

49. 3-hydroxyacyl-CoA dehydrogenase (3-oxododecanoyl-CoA) (HACD5), EC 1.1.1.35
   3-Oxododecanoyl-CoA + H+ + Nicotinamide adenine dinucleotide - reduced ⇌ (S)-3-Hydroxydodecanoyl-CoA + Nicotinamide adenine dinucleotide  (cytosol)
   Genes: WP_028323309.1 or WP_028323763.1 or WP_028324651.1 or WP_035257253.1

50. 3-hydroxyacyl-CoA dehydrogenase (3-oxododecanoyl-CoA) (HACD5i), EC 1.1.1.35
   (S)-3-Hydroxydodecanoyl-CoA + Nicotinamide adenine dinucleotide → 3-Oxododecanoyl-CoA + H+ + Nicotinamide adenine dinucleotide - reduced  (cytosol)
   Genes: WP_028323763.1 or WP_051328273.1

51. 3-hydroxyacyl-CoA dehydrogenase (3-oxooctadecanoyl-CoA), peroxisomal (HACD8), EC 1.1.1.35
   3-Oxooctadecanoyl-CoA + H+ + Nicotinamide adenine dinucleotide - reduced ⇌ (S)-3-Hydroxyoctadecanoyl-CoA + Nicotinamide adenine dinucleotide  (cytosol)
   Genes: WP_028323763.1 or WP_028324651.1 or WP_035257253.1

52. 3-hydroxyacyl-CoA dehydrogenase (3-oxooctadecanoyl-CoA) (HACD8i), EC 1.1.1.35
   (S)-3-Hydroxyoctadecanoyl-CoA + Nicotinamide adenine dinucleotide → 3-Oxooctadecanoyl-CoA + H+ + Nicotinamide adenine dinucleotide - reduced  (cytosol)
   Genes: WP_028323763.1 or WP_051328273.1